Organism: Dioscorea dumetorum
Source: MapMan bin assignment (PLAZA 5.0)

Genes assigned to this bin (1):
- DDU272G0117

MapMan bin: Protein homeostasis > ubiquitin-proteasome system > ubiquitin-fold protein conjugation > RUB/NEDD8 conjugation (neddylation) > RUB activating E1 heterodimer > large component ECR1
Identifier: 19.2.2.3.2.1
Parent bin: Protein homeostasis > ubiquitin-proteasome system > ubiquitin-fold protein conjugation > RUB/NEDD8 conjugation (neddylation) > RUB activating E1 heterodimer
